A KEGG organism pathway
Organism: Sphingosinithalassobacter sp. LHW66-3 (Prokaryotes > Bacteria > Alphaproteobacteria > Sphingosinithalassobacter)
The steps and any description are KEGG's general ones. This genome's genes are matched to them by orthology.
Only part of this genome's gene assignments is listed here.

## Reactions
  GTP => 2,5-Diamino-6-(5-phospho-D-ribosylamino)pyrimidin-4(3H)-one. GTP + 4 H2O <=> Formate + 2,5-Diamino-6-(5-phospho-D-ribosylamino)pyrimidin-4(3H)-one + 2 Orthophosphate (R00425, EC 3.5.4.25). Catalysed by 3,4-dihydroxy 2-butanone 4-phosphate synthase / GTP cyclohydrolase II: ribB (ACQ450_10530).
  D-Ribulose 5-phosphate => L-3,4-Dihydroxybutan-2-one 4-phosphate. D-Ribulose 5-phosphate <=> L-3,4-Dihydroxybutan-2-one 4-phosphate + Formate (R07281, EC 4.1.99.12). Catalysed by 3,4-dihydroxy 2-butanone 4-phosphate synthase / GTP cyclohydrolase II: ribB.
  5-Amino-6-(1-D-ribitylamino)uracil + L-3,4-Dihydroxybutan-2-one 4-phosphate => 6,7-Dimethyl-8-(D-ribityl)lumazine. 5-Amino-6-(1-D-ribitylamino)uracil + L-3,4-Dihydroxybutan-2-one 4-phosphate <=> 6,7-Dimethyl-8-(D-ribityl)lumazine + 2 H2O + Orthophosphate (R04457, EC 2.5.1.78). Catalysed by 6,7-dimethyl-8-ribityllumazine synthase: ribH (ACQ450_10535).

The pathway described above: Riboflavin metabolism - Sphingosinithalassobacter sp. LHW66-3
KEGG pathway splw00740
Class: Metabolism > Metabolism of cofactors and vitamins
